Glycerophospholipid metabolism - Lawsonella clevelandensis
KEGG pathway cbq00564
Organism: Lawsonella clevelandensis (Prokaryotes > Bacteria > Actinomycetota > Lawsonella)
Derived from the reference map by orthology, which does not show that the pathway is active here.
Class: Metabolism > Lipid metabolism

[Reactions]
* Phosphatidate => CDP-diacylglycerol. CTP + Phosphatidate <=> Diphosphate + CDP-diacylglycerol (R01799, EC 2.7.7.41). Catalysed by phosphatidate cytidylyltransferase: AL705_01130.
* sn-Glycero-3-phosphocholine => sn-Glycerol 3-phosphate + Choline. sn-Glycero-3-phosphocholine + H2O <=> Choline + sn-Glycerol 3-phosphate (R01030, EC 3.1.4.46). Catalysed by glycerophosphoryl diester phosphodiesterase: AL705_06090, AL705_06095.
* sn-Glycerol 3-phosphate <=> Glycerone phosphate. sn-Glycerol 3-phosphate + FAD <=> Glycerone phosphate + FADH2 (R00848, EC 1.1.5.3). Catalysed by glycerol-3-phosphate dehydrogenase: AL705_04245, AL705_06410.
* sn-Glycero-3-phosphoethanolamine => Ethanolamine + sn-Glycerol 3-phosphate. sn-Glycero-3-phosphoethanolamine + H2O <=> Ethanolamine + sn-Glycerol 3-phosphate (R01470, EC 3.1.4.46). Catalysed by glycerophosphoryl diester phosphodiesterase: AL705_06090, AL705_06095.
* CDP-diacylglycerol => Phosphatidylglycerophosphate. CDP-diacylglycerol + sn-Glycerol 3-phosphate <=> CMP + Phosphatidylglycerophosphate (R01801, EC 2.7.8.5). Catalysed by CDP-diacylglycerol---glycerol-3-phosphate 3-phosphatidyltransferase: AL705_00910.
* CDP-diacylglycerol + Phosphatidylglycerol => Cardiolipin. Phosphatidylglycerol + CDP-diacylglycerol <=> Cardiolipin + CMP (R02030, EC 2.7.8.41). Catalysed by cardiolipin synthase (CMP-forming): AL705_08270.
